Organism: Streptomyces monashensis. Proteins placed by automatic annotation (unreviewed entries).

Sub-pathway: 7,8-dihydroneopterin triphosphate from GTP
Step 1 of 1: GTP cyclohydrolase I (EC 3.5.4.16). Genes: BIV23_38730 (A0A1S2PEL9), folE (BIV23_27520, A0A1S2Q2E3)
  GTP + H2O = 7,8-dihydroneopterin 3'-triphosphate + formate + H(+) [RHEA:17473]

Pathway: 7,8-dihydroneopterin triphosphate biosynthesis (cofactor biosynthesis) in Streptomyces monashensis.
